Organism: Panicum hallii
Source: MapMan bin assignment (PLAZA 5.0)

Genes assigned to this bin (3):
- Pahal.1G323400
- Pahal.5G083900
- Pahal.7G229600

MapMan bin: Protein modification > phosphorylation > protein aspartate phosphatase superfamily > FCP phosphatase families > subcluster H/CPL1-2 phosphatase
Identifier: 18.4.26.1.5
Parent bin: Protein modification > phosphorylation > protein aspartate phosphatase superfamily > FCP phosphatase families
